Organism: Luteibacter rhizovicinus DSM 16549 LJ96, genome GCF_001887595.1 (Gammaproteobacteria); 4 of 10 orthologous groups of one pathway present.

- AcoB, Pyruvate/2-oxoglutarate/acetoin dehydrogenase complex, dehydrogenase (E1) component, beta subunit (COG0022; EC 1.2.4.1): BJI69_RS01295 (WP_046977983.1, 754 aa), BJI69_RS11215 (WP_046968568.1, 326 aa)
- AceF, Pyruvate/2-oxoglutarate dehydrogenase complex, dihydrolipoamide acyltransferase (E2) component (COG0508; EC 2.3.1.12): BJI69_RS10255 (WP_046967888.1, 565 aa), BJI69_RS10260 (WP_046967889.1, 612 aa), BJI69_RS11210 (WP_071924937.1, 462 aa), BJI69_RS21285 (WP_046969105.1, 402 aa)
- AcoA, TPP-dependent pyruvate or acetoin dehydrogenase subunit alpha (COG1071; EC 1.2.4.1): BJI69_RS01295 (WP_046977983.1, 754 aa), BJI69_RS11220 (WP_046968567.1, 359 aa)
- AceE, Pyruvate dehydrogenase complex, dehydrogenase (E1) component (COG2609; EC 1.2.4.1): BJI69_RS05040 (WP_046966896.1, 897 aa)
Not found in this genome: PorA (COG0674), PorB (COG1013), PorG (COG1014), PorD (COG1144), PflD (COG1882), PDC1 (COG3961)

Pathway or system: Pyruvate oxidation.
